Phosphatidylglycerol biosynthesis in Vulcanibacillus modesticaldus

Class: Phospholipid metabolism. Proteins placed by automatic annotation (unreviewed entries).

Sub-pathway: phosphatidylglycerol from CDP-diacylglycerol
Step 1 of 2: CDP-diacylglycerol--glycerol-3-phosphate 1-phosphatidyltransferase (EC 2.7.8.5). Genes: BHF71_01100 (A0A1D2YVQ5), BHF71_00770 (A0A1D2YXG1)
  a CDP-1,2-diacyl-sn-glycerol + sn-glycerol 3-phosphate = a 1,2-diacyl-sn-glycero-3-phospho-(1'-sn-glycero-3'-phosphate) + CMP + H(+) [RHEA:12593]
